Peptidoglycan biosynthesis in Solimonas terrae

Class: Cell wall biogenesis. Proteins placed by automatic annotation (unreviewed entries).

Member: D-alanine--D-alanine ligase (EC 6.3.2.4). Genes: ddl (G7Y85_13545, A0A6M2BT14)
  2 D-alanine + ATP = D-alanyl-D-alanine + ADP + phosphate + H(+) [RHEA:11224]
Member: UDP-N-acetylmuramate dehydrogenase (EC 1.3.1.98). Genes: murB (G7Y85_13550, A0A6M2BUJ3)
  UDP-N-acetyl-alpha-D-muramate + NADP(+) = UDP-N-acetyl-3-O-(1-carboxyvinyl)-alpha-D-glucosamine + NADPH + H(+) [RHEA:12248]
Member: glutamate racemase (EC 5.1.1.3). Genes: murI (G7Y85_01875, A0A6M2BM81)
  L-glutamate = D-glutamate [RHEA:12813]
Member: UDP-N-acetylmuramoyl-L-alanine--D-glutamate ligase (EC 6.3.2.9). Genes: murD (G7Y85_13570, A0A6M2BV24)
  UDP-N-acetyl-alpha-D-muramoyl-L-alanine + D-glutamate + ATP = UDP-N-acetyl-alpha-D-muramoyl-L-alanyl-D-glutamate + ADP + phosphate + H(+) [RHEA:16429]
Member: UDP-N-acetylglucosamine 1-carboxyvinyltransferase (EC 2.5.1.7). Genes: murA (G7Y85_13645, A0A6M2BUD0)
  phosphoenolpyruvate + UDP-N-acetyl-alpha-D-glucosamine = UDP-N-acetyl-3-O-(1-carboxyvinyl)-alpha-D-glucosamine + phosphate [RHEA:18681]
Member: UDP-N-acetylmuramate--L-alanine ligase (EC 6.3.2.8). Genes: murC (G7Y85_13555, A0A6M2BTU2)
  UDP-N-acetyl-alpha-D-muramate + L-alanine + ATP = UDP-N-acetyl-alpha-D-muramoyl-L-alanine + ADP + phosphate + H(+) [RHEA:23372]
Member: UDP-N-acetylmuramoyl-L-alanyl-D-glutamate--2,6-diaminopimelate ligase (EC 6.3.2.13). Genes: murE (G7Y85_13585, A0A6M2BTY2)
  UDP-N-acetyl-alpha-D-muramoyl-L-alanyl-D-glutamate + meso-2,6-diaminopimelate + ATP = UDP-N-acetyl-alpha-D-muramoyl-L-alanyl-gamma-D-glutamyl-meso-2,6-diaminopimelate + ADP + phosphate + H(+) [RHEA:23676]
Member: peptidoglycan glycosyltransferase (EC 2.4.99.28). Genes: G7Y85_02790 (A0A6M2BN73), mtgA (G7Y85_09955, A0A6M2BSA1), ftsW (G7Y85_13565, A0A6M2BT57), mrcB (G7Y85_15120, A0A6M2BV37), G7Y85_17110 (A0A6M2BV97), rodA (G7Y85_18280, A0A6M2BVX6)
  [GlcNAc-(1->4)-Mur2Ac(oyl-L-Ala-gamma-D-Glu-L-Lys-D-Ala-D-Ala)](n)-di-trans,octa-cis-undecaprenyl diphosphate + beta-D-GlcNAc-(1->4)-Mur2Ac(oyl-L-Ala-gamma-D-Glu-L-Lys-D-Ala-D-Ala)-di-trans,octa-cis-undecaprenyl diphosphate = [GlcNAc-(1->4)-Mur2Ac(oyl-L-Ala-gamma-D-Glu-L-Lys-D-Ala-D-Ala)](n+1)-di-trans,octa-cis-undecaprenyl diphosphate + di-trans,octa-cis-undecaprenyl diphosphate + H(+) [RHEA:23708]
Member: UDP-N-acetylmuramoyl-tripeptide--D-alanyl-D-alanine ligase (EC 6.3.2.10). Genes: murF (G7Y85_13580, A0A6M2BUX5)
  D-alanyl-D-alanine + UDP-N-acetyl-alpha-D-muramoyl-L-alanyl-gamma-D-glutamyl-meso-2,6-diaminopimelate + ATP = UDP-N-acetyl-alpha-D-muramoyl-L-alanyl-gamma-D-glutamyl-meso-2,6-diaminopimeloyl-D-alanyl-D-alanine + ADP + phosphate + H(+) [RHEA:28374]
Member: phospho-N-acetylmuramoyl-pentapeptide-transferase (EC 2.7.8.13). Genes: mraY (G7Y85_13575, A0A6M2BTL1)
  UDP-N-acetyl-alpha-D-muramoyl-L-alanyl-gamma-D-glutamyl-meso-2,6-diaminopimeloyl-D-alanyl-D-alanine + di-trans,octa-cis-undecaprenyl phosphate = di-trans,octa-cis-undecaprenyl diphospho-N-acetyl-alpha-D-muramoyl-L-alanyl-D-glutamyl-meso-2,6-diaminopimeloyl-D-alanyl-D-alanine + UMP [RHEA:28386]
Member: undecaprenyldiphospho-muramoylpentapeptide beta-N-acetylglucosaminyltransferase (EC 2.4.1.227). Genes: murG (G7Y85_13560, A0A6M2BU71)
  di-trans,octa-cis-undecaprenyl diphospho-N-acetyl-alpha-D-muramoyl-L-alanyl-D-glutamyl-meso-2,6-diaminopimeloyl-D-alanyl-D-alanine + UDP-N-acetyl-alpha-D-glucosamine = di-trans,octa-cis-undecaprenyl diphospho-[N-acetyl-alpha-D-glucosaminyl-(1->4)]-N-acetyl-alpha-D-muramoyl-L-alanyl-D-glutamyl-meso-2,6-diaminopimeloyl-D-alanyl-D-alanine + UDP + H(+) [RHEA:31227]
Other members. Genes: G7Y85_06755 (A0A6M2BPD1), murJ (G7Y85_15970, A0A6M2BV83), G7Y85_16645 (A0A6M2BW84), G7Y85_18265 (A0A6M2BX56), mrdA (G7Y85_18285, A0A6M2BY27)
